Organism: Calamus simplicifolius
Source: MapMan bin assignment (PLAZA 5.0)

Genes assigned to this bin (4):
CALSI_Maker00025108, CALSI_Maker00017303, CALSI_Maker00020880, CALSI_Maker00001845

MapMan bin: Enzyme classification > EC_5 isomerases > EC_5.3 intramolecular oxidoreductase
Identifier: 50.5.3
Parent bin: Enzyme classification > EC_5 isomerases
